RNA polymerase in Symmachiella dynata Mal52

Genome GCF_007747995.1 (Planctomycetota); 9 of 16 orthologous groups present.

- RpoA, DNA-directed RNA polymerase, alpha subunit/40 kD subunit (COG0202): Mal52_RS17310 (WP_231962378.1, 442 aa), Mal52_RS25635 (WP_145379459.1, 341 aa)
- RpoB, DNA-directed RNA polymerase, beta subunit/140 kD subunit (COG0085): Mal52_RS25790 (WP_145379490.1, 1237 aa)
- RpoC, DNA-directed RNA polymerase, beta' subunit/160 kD subunit (COG0086): Mal52_RS25785 (WP_145379489.1, 1482 aa)
- RpoD, DNA-directed RNA polymerase, sigma subunit (sigma70/sigma32) (COG0568): Mal52_RS02860 (WP_145374214.1, 563 aa), Mal52_RS06110 (WP_145424185.1, 318 aa), Mal52_RS22270 (WP_145378729.1, 285 aa), Mal52_RS25115 (WP_145379286.1, 332 aa), Mal52_RS25865 (WP_145379499.1, 554 aa), Mal52_RS30325 (WP_145373861.1, 548 aa)
- RpoE, DNA-directed RNA polymerase specialized sigma subunit, sigma24 family (COG1595): Mal52_RS00555 (WP_197533608.1, 189 aa), Mal52_RS02205 (WP_145374013.1, 206 aa), Mal52_RS04010 (WP_145374434.1, 192 aa), Mal52_RS04125 (WP_231962523.1, 212 aa), Mal52_RS06055 (WP_145374812.1, 204 aa), Mal52_RS06640 (WP_145374923.1, 202 aa), Mal52_RS06745 (WP_145374944.1, 182 aa), Mal52_RS06820 (WP_145374959.1, 507 aa), Mal52_RS07275 (WP_145375097.1, 189 aa), Mal52_RS07985 (WP_145375346.1, 210 aa), Mal52_RS08010 (WP_145375351.1, 191 aa), Mal52_RS08265 (WP_145375398.1, 252 aa), Mal52_RS09060 (WP_145375543.1, 205 aa), Mal52_RS09385 (WP_145375606.1, 193 aa), Mal52_RS09520 (WP_145375658.1, 181 aa), Mal52_RS10855 (WP_197534817.1, 218 aa), Mal52_RS13205 (WP_197534878.1, 204 aa), Mal52_RS13865 (WP_197533939.1, 209 aa), Mal52_RS14210 (WP_145376861.1, 187 aa), Mal52_RS14780 (WP_145376967.1, 197 aa), Mal52_RS14890 (WP_145376987.1, 173 aa), Mal52_RS14915 (WP_145376991.1, 185 aa), Mal52_RS15030 (WP_197534205.1, 279 aa), Mal52_RS15510 (WP_197533201.1, 206 aa), Mal52_RS15665 (WP_145377127.1, 201 aa), Mal52_RS16040 (WP_145377199.1, 219 aa), Mal52_RS16505 (WP_145377310.1, 190 aa), Mal52_RS17420 (WP_145377603.1, 205 aa), Mal52_RS19405 (WP_197534331.1, 249 aa), Mal52_RS20000 (WP_231961923.1, 187 aa), Mal52_RS21035 (WP_145378483.1, 213 aa), Mal52_RS22425 (WP_197533414.1, 208 aa), Mal52_RS23655 (WP_145378984.1, 187 aa), Mal52_RS24175 (WP_231962433.1, 202 aa), Mal52_RS24295 (WP_197534441.1, 159 aa), Mal52_RS25265 (WP_145379335.1, 211 aa), Mal52_RS26655 (WP_145379743.1, 204 aa), Mal52_RS26860 (WP_145379818.1, 205 aa), Mal52_RS27840 (WP_145380152.1, 187 aa), Mal52_RS28480 (WP_231962475.1, 190 aa)
- RpoN, DNA-directed RNA polymerase specialized sigma subunit, sigma54 homolog (COG1508): Mal52_RS21270 (WP_145378529.1, 512 aa)
- FliA, DNA-directed RNA polymerase specialized sigma subunit (COG1191): Mal52_RS16830 (WP_145377421.1, 259 aa)
- RPB9, DNA-directed RNA polymerase, subunit M/Transcription elongation factor TFIIS (COG1594): Mal52_RS11195 (WP_145376165.1, 322 aa)
- RPC10, DNA-directed RNA polymerase, subunit RPC12/RpoP, contains C4-type Zn-finger (COG1996): Mal52_RS29245 (WP_145380425.1, 313 aa)
Not found in this genome: RpoE (COG3343), RpoEps (COG5503), RpoF (COG1460), RpoZ (COG1758), RPB5 (COG2012), RPB7 (COG1095), RPB11 (COG1761)
